Acetyl-CoA biosynthesis in Allofrancisella frigidaquae

Class: Metabolic intermediate biosynthesis. Proteins placed by automatic annotation (unreviewed entries).

Sub-pathway: acetyl-CoA from acetate
Step 1 of 2: acetate kinase (EC 2.7.2.1). Genes: ackA (E3E15_07235, A0A6M3HVD3)
  acetate + ATP = acetyl phosphate + ADP [RHEA:11352]
Step 2 of 2: phosphate acetyltransferase (EC 2.3.1.8). Genes: E3E15_07240 (A0A6M3HV63)
  acetyl-CoA + phosphate = acetyl phosphate + CoA [RHEA:19521]
